A KEGG organism pathway
Organism: Equus asinus (ass) (Eukaryotes > Animals > Mammals > Perissodactyla)
Projected from a reference pathway through KEGG orthologs, so not all of it need apply to this organism.

Interactions and regulation (reference wiring, genes placed by orthology)
  Key: -> activation, -| inhibition, => induced expression, =| repressed expression, --- binding, -+- dissociation, ..> indirect effect, -/- lost interaction, ... state change.
  Dopamine -> DRD2; DRD1; DRD5; DRD3/DRD4
  DRD2 -| TH (indirect effect)
  DRD5 -> GNAQ; GNAS/GNAL/106825115 [GNAS]
  GNAS/GNAL/106825115 [GNAS] -> ADCY5
  ADCY5 -> 3',5'-Cyclic AMP
  3',5'-Cyclic AMP -> PRKACB/PRKACA
  PRKACB/PRKACA -> CREB1 group (CREB1, ATF2, ATF4, CREB3L2, CREB3L3, CREB3L1, CREB3L4, CREB3, CREB5, ATF6B); PPP1R1B; CACNA1C/CACNA1D; GRIN2A/GRIN2B; GRIA1 group (GRIA1, GRIA2, GRIA3, GRIA4) (phosphorylation)
  PRKACB/PRKACA -> MAPK14 group (MAPK14, MAPK13, MAPK12, MAPK11, MAPK8, MAPK10, MAPK9) (indirect effect)
  PRKACB/PRKACA -| SCN1A (phosphorylation)
  MAPK14 group -> FOS
  PPP1R1B -| PPP1CA/PPP1CB/PPP1CC
  PPP1CA/PPP1CB/PPP1CC -| CACNA1C/CACNA1D; GRIN2A/GRIN2B; GRIA1 group (dephosphorylation)
  GNAQ -> PLCB4 group (PLCB4, PLCB1, PLCB3, PLCB2)
  PLCB4 group -> D-myo-Inositol 1,4,5-trisphosphate; Diacylglycerol
  D-myo-Inositol 1,4,5-trisphosphate -> ITPR1/ITPR2/ITPR3
  Diacylglycerol -> PRKCA/PRKCB/PRKCG
  PRKCA/PRKCB/PRKCG -> FOS
  DRD1 -> GNAQ; GNAS/GNAL/106825115 [GNAS]
  DRD1 --- CALY
  DRD2 -> SLC6A3
  DRD2 -> GNAI3 group (GNAI3, GNAI2, GNAI1, GNAO1, GNB1, GNB2, GNB3, GNB4, GNB5, GNG2, GNG3, GNG4, GNG5, GNG7, GNG8, GNG10, GNG11, GNG12, GNG14, GNG13, GNGT1, GNGT2); the complex of ARRB1/ARRB2 + PPP2CB group (PPP2CB, PPP2CA, PPP2R1A, PPP2R1B, PPP2R2A, PPP2R2B, PPP2R2D, PPP2R2C, PPP2R3A, PPP2R3C, PPP2R3B, PPP2R5A, PPP2R5D, PPP2R5B, PPP2R5E, PPP2R5C)
  GNAI3 group -> KCNJ3 group (KCNJ3, KCNJ6, KCNJ9, KCNJ5); PLCB4 group
  GNAI3 group -| CACNA1A/CACNA1B; SCN1A; ADCY5
  DRD3/DRD4 -> GNAI3 group
  Calcium cation -> CALM1 group (CALM1, CALM2, CALML5, CALML3, CALM3, CALML6, CALML4); PRKCA/PRKCB/PRKCG; CREB1 group
  CALM1 group -> PPP3CA/PPP3CB/PPP3CC; CAMK2B group (CAMK2B, CAMK2A, CAMK2D, CAMK2G)
  PPP3CA/PPP3CB/PPP3CC -| PPP1R1B; CACNA1C/CACNA1D (dephosphorylation)
  PPP2CB group -| AKT3/AKT1/AKT2 (dephosphorylation)
  AKT3/AKT1/AKT2 -| GSK3A/GSK3B (phosphorylation)
  GSK3A/GSK3B -| GRIN2A/GRIN2B; the complex of KIF5C/KIF5A/KIF5B + GRIA1 group (indirect effect)
  GSK3A/GSK3B -> the complex of CLOCK + BMAL1 (indirect effect)

Genes
  MAOB (106838325): amine oxidase [flavin-containing] B [K00274; EC 1.4.3.4]
  106838326: amine oxidase [flavin-containing] A [K00274; EC 1.4.3.4]
  TH (106824091): tyrosine 3-monooxygenase [K00501; EC 1.14.16.2]
  106822108: catechol O-methyltransferase isoform X1 [K00545; EC 2.1.1.6]
  106831650: transmembrane O-methyltransferase [K00545; EC 2.1.1.6]
  COMT (123275677): catechol O-methyltransferase [K00545; EC 2.1.1.6]
  DDC (106822940): aromatic-L-amino-acid decarboxylase [K01593; EC 4.1.1.28, 4.1.1.105]
  CALM1 (106825365): calmodulin-1 [K02183]
  CALM2 (106826025): calmodulin-2 [K02183]
  CALML5 (106833785): calmodulin-like protein 5 [K02183]
  CALML3 (106833786): calmodulin-like protein 3 [K02183]
  CALM3 (106845168): calmodulin-3 [K02183]
  CALML6 (106845190): LOW QUALITY PROTEIN: calmodulin-like protein 6 [K02183]
  CALML4 (106847177): calmodulin-like protein 4 isoform X2 [K02183]
  CLOCK (106836920): circadian locomoter output cycles protein kaput isoform X1 [K02223; EC 2.3.1.48]
  BMAL1 (106833083): aryl hydrocarbon receptor nuclear translocator-like protein 1 isoform X6 [K02296]
  PRKCA (106835567): protein kinase C alpha type isoform X1 [K02677; EC 2.7.11.13]
  GSK3B (106829188): glycogen synthase kinase-3 beta isoform X1 [K03083; EC 2.7.11.26]
  PPP2R1A (106822667): serine/threonine-protein phosphatase 2A 65 kDa regulatory subunit A alpha isoform [K03456]
  PPP2R1B (106840324): serine/threonine-protein phosphatase 2A 65 kDa regulatory subunit A beta isoform isoform X2 [K03456]
  DRD1 (106843136): D(1A) dopamine receptor [K04144]
  DRD2 (106840230): D(2) dopamine receptor [K04145]
  DRD3 (106829519): D(3) dopamine receptor isoform X1 [K04146]
  DRD4 (123277790): LOW QUALITY PROTEIN: D(4) dopamine receptor [K04147]
  CACNA1A (106844288): LOW QUALITY PROTEIN: voltage-dependent P/Q-type calcium channel subunit alpha-1A [K04344]
  PRKACB (106824036): cAMP-dependent protein kinase catalytic subunit beta isoform X1 [K04345; EC 2.7.11.11]
  PRKACA (106844316): cAMP-dependent protein kinase catalytic subunit alpha isoform X1 [K04345; EC 2.7.11.11]
  GNG12 (106825068): guanine nucleotide-binding protein G(I)/G(S)/G(O) subunit gamma-12 [K04347]
  GNG14 (106826929): putative guanine nucleotide-binding protein G(I)/G(S)/G(O) subunit gamma-14 isoform X1 [K04347]
  PPP3CA (106834431): LOW QUALITY PROTEIN: serine/threonine-protein phosphatase 2B catalytic subunit alpha isoform [K04348; EC 3.1.3.16]
  PPP3CB (106842388): serine/threonine-protein phosphatase 2B catalytic subunit beta isoform isoform X3 [K04348; EC 3.1.3.16]
  PPP3CC (106847712): serine/threonine-protein phosphatase 2B catalytic subunit gamma isoform isoform X4 [K04348; EC 3.1.3.16]
  PPP2R2A (106834013): serine/threonine-protein phosphatase 2A 55 kDa regulatory subunit B alpha isoform isoform X1 [K04354]
  PPP2R2B (106839823): LOW QUALITY PROTEIN: serine/threonine-protein phosphatase 2A 55 kDa regulatory subunit B beta isoform [K04354]
  PPP2R2D (106841056): serine/threonine-protein phosphatase 2A 55 kDa regulatory subunit B delta isoform isoform X1 [K04354]
  PPP2R2C (106844478): protein phosphatase 2, regulatory subunit B, gamma isoform X1 [K04354]
  ATF4 (106842437): cyclic AMP-dependent transcription factor ATF-4 [K04374]
  FOS (106827712): proto-oncogene c-Fos [K04379]
  PPP2CB (106824437): serine/threonine-protein phosphatase 2A catalytic subunit beta isoform [K04382; EC 3.1.3.16]
  PPP2CA (106834655): serine/threonine-protein phosphatase 2A catalytic subunit alpha isoform [K04382; EC 3.1.3.16]
  ARRB1 (106840410): beta-arrestin-1 isoform X4 [K04439]
  ARRB2 (106844136): beta-arrestin-2 isoform X1 [K04439]
  MAPK8 (106831384): mitogen-activated protein kinase 8 isoform X1 [K04440; EC 2.7.11.24]
  MAPK10 (106839421): mitogen-activated protein kinase 10 isoform X2 [K04440; EC 2.7.11.24]
  MAPK9 (106843729): mitogen-activated protein kinase 9 isoform X1 [K04440; EC 2.7.11.24]
  MAPK14 (106824547): mitogen-activated protein kinase 14 isoform X1 [K04441; EC 2.7.11.24]
  MAPK13 (106824582): mitogen-activated protein kinase 13 isoform X1 [K04441; EC 2.7.11.24]
  MAPK12 (106846005): mitogen-activated protein kinase 12 isoform X1 [K04441; EC 2.7.11.24]
  MAPK11 (106846006): mitogen-activated protein kinase 11 isoform X1 [K04441; EC 2.7.11.24]
  ATF2 (106837905): cyclic AMP-dependent transcription factor ATF-2 isoform X2 [K04450]
  AKT3 (106835457): RAC-gamma serine/threonine-protein kinase isoform X1 [K04456; EC 2.7.11.1]
  AKT1 (106839597): RAC-alpha serine/threonine-protein kinase [K04456; EC 2.7.11.1]
  AKT2 (106843289): RAC-beta serine/threonine-protein kinase [K04456; EC 2.7.11.1]
  CAMK2B (106822866): calcium/calmodulin-dependent protein kinase type II subunit beta isoform X1 [K04515; EC 2.7.11.17]
  CAMK2A (106838495): calcium/calmodulin-dependent protein kinase type II subunit alpha isoform X1 [K04515; EC 2.7.11.17]
  CAMK2D (106843233): calcium/calmodulin-dependent protein kinase type II subunit delta isoform X1 [K04515; EC 2.7.11.17]
  CAMK2G (106843543): calcium/calmodulin-dependent protein kinase type II subunit gamma isoform X1 [K04515; EC 2.7.11.17]
  GNAO1 (106822188): guanine nucleotide-binding protein G(o) subunit alpha isoform X1 [K04534]
  GNB1 (106845218): guanine nucleotide-binding protein G(I)/G(S)/G(T) subunit beta-1 [K04536]
  GNB2 (106839312): guanine nucleotide-binding protein G(I)/G(S)/G(T) subunit beta-2 [K04537]
  GNB4 (106829312): guanine nucleotide-binding protein subunit beta-4 [K04538]
  GNB5 (106837154): guanine nucleotide-binding protein subunit beta-5 [K04539]
  GNG3 (106826827): guanine nucleotide-binding protein G(I)/G(S)/G(O) subunit gamma-3 [K04540]
  GNG4 (106834701): guanine nucleotide-binding protein G(I)/G(S)/G(O) subunit gamma-4 [K04541]
  GNG5 (106824013): guanine nucleotide-binding protein G(I)/G(S)/G(O) subunit gamma-5 [K04542]
  GNG7 (106834157): guanine nucleotide-binding protein G(I)/G(S)/G(O) subunit gamma-7 [K04543]
  GNG8 (123281285): guanine nucleotide-binding protein G(I)/G(S)/G(O) subunit gamma-8 [K04544]
  GNG10 (106826868): guanine nucleotide-binding protein G(I)/G(S)/G(O) subunit gamma-10 [K04545]
  GNG11 (106838935): guanine nucleotide-binding protein G(I)/G(S)/G(O) subunit gamma-11 [K04546]
  GNG13 (106836191): guanine nucleotide-binding protein G(I)/G(S)/G(O) subunit gamma-13 isoform X2 [K04547]
  GNGT1 (106838940): guanine nucleotide-binding protein G(T) subunit gamma-T1 [K04548]
  GNGT2 (106826447): guanine nucleotide-binding protein G(I)/G(S)/G(O) subunit gamma-T2 isoform X2 [K04549]
  GNAI3 (106827362): guanine nucleotide-binding protein G(i) subunit alpha-3 [K04630]
  GNAI2 (106830727): guanine nucleotide-binding protein G(i) subunit alpha-2 isoform X2 [K04630]
  GNAI1 (106833450): guanine nucleotide-binding protein G(i) subunit alpha-1 isoform X1 [K04630]
  GNAS (106825087): guanine nucleotide-binding protein G(s) subunit alpha isoform X1 [K04632]
  106825115: neuroendocrine secretory protein 55 [K04632]
  GNAL (106823408): guanine nucleotide-binding protein G(olf) subunit alpha [K04633]
  GNAQ (106825688): guanine nucleotide-binding protein G(q) subunit alpha [K04634]
  SCN1A (106843368): voltage-gated sodium channel type I alpha [K04833]
  CACNA1B (106822757): voltage-dependent N-type calcium channel subunit alpha-1B isoform X1 [K04849]
  CACNA1C (106839455): voltage-dependent L-type calcium channel subunit alpha-1C isoform X1 [K04850]
  CACNA1D (106822066): voltage-dependent L-type calcium channel subunit alpha-1D isoform X8 [K04851]
  ITPR1 (106848450): inositol 1,4,5-trisphosphate receptor type 1 isoform X1 [K04958]
  ITPR2 (106834887): inositol 1,4,5-trisphosphate receptor type 2 [K04959]
  ITPR3 (106834634): inositol 1,4,5-trisphosphate receptor type 3 isoform X1 [K04960]
  KCNJ3 (106824778): G protein-activated inward rectifier potassium channel 1 isoform X1 [K04997]
  KCNJ5 (106845695): G protein-activated inward rectifier potassium channel 4 [K04999]
  KCNJ6 (106844532): G protein-activated inward rectifier potassium channel 2 [K05000]
  KCNJ9 (106835808): G protein-activated inward rectifier potassium channel 3 isoform X3 [K05002]
  SLC6A3 (106835898): sodium-dependent dopamine transporter [K05036]
  GRIA1 (106834911): glutamate receptor 1 isoform X1 [K05197]
  GRIA2 (106833065): LOW QUALITY PROTEIN: glutamate receptor 2 [K05198]
  GRIA3 (106829907): glutamate receptor 3 isoform X1 [K05199]
  GRIA4 (106837657): glutamate receptor 4 isoform X1 [K05200]
  GRIN2A (106836764): glutamate receptor ionotropic, NMDA 2A [K05209]
  GRIN2B (106826757): glutamate receptor ionotropic, NMDA 2B isoform X1 [K05210]
  DRD5 (106845870): D(1B) dopamine receptor [K05840]
  PLCB4 (106823182): 1-phosphatidylinositol 4,5-bisphosphate phosphodiesterase beta-4 [K05858; EC 3.1.4.11]
  PLCB1 (106823191): 1-phosphatidylinositol 4,5-bisphosphate phosphodiesterase beta-1 isoform X1 [K05858; EC 3.1.4.11]
  PLCB3 (106833627): LOW QUALITY PROTEIN: 1-phosphatidylinositol 4,5-bisphosphate phosphodiesterase beta-3 [K05858; EC 3.1.4.11]
  PLCB2 (106835172): 1-phosphatidylinositol 4,5-bisphosphate phosphodiesterase beta-2 isoform X1 [K05858; EC 3.1.4.11]
  CREB1 (106828159): cyclic AMP-responsive element-binding protein 1 isoform X1 [K05870]
  PPP1CA (106833503): serine/threonine-protein phosphatase PP1-alpha catalytic subunit [K06269; EC 3.1.3.16]
  PPP1CB (106837075): serine/threonine-protein phosphatase PP1-beta catalytic subunit isoform X1 [K06269; EC 3.1.3.16]
  PPP1CC (106842216): serine/threonine-protein phosphatase PP1-gamma catalytic subunit [K06269; EC 3.1.3.16]
  GNB3 (106847320): guanine nucleotide-binding protein G(I)/G(S)/G(T) subunit beta-3 isoform X1 [K07825]
  GNG2 (106839490): guanine nucleotide-binding protein G(I)/G(S)/G(O) subunit gamma-2 isoform X2 [K07826]
  ADCY5 (106823728): LOW QUALITY PROTEIN: adenylate cyclase type 5 [K08045; EC 4.6.1.1]
  SLC18A1 (106831222): chromaffin granule amine transporter isoform X1 [K08155]
  SLC18A2 (106836377): synaptic vesicular amine transporter [K08155]
  GSK3A (106847952): glycogen synthase kinase-3 alpha [K08822; EC 2.7.11.26]
  CREB5 (106831046): cyclic AMP-responsive element-binding protein 5 isoform X1 [K09047]
  CREB3L2 (106829982): cyclic AMP-responsive element-binding protein 3-like protein 2 isoform X1 [K09048]
  CREB3L3 (106832323): LOW QUALITY PROTEIN: cyclic AMP-responsive element-binding protein 3-like protein 3 [K09048]
  CREB3L1 (106843990): cyclic AMP-responsive element-binding protein 3-like protein 1 [K09048]
  CREB3L4 (106846249): cyclic AMP-responsive element-binding protein 3-like protein 4 isoform X2 [K09048]
  CREB3 (106846981): LOW QUALITY PROTEIN: cyclic AMP-responsive element-binding protein 3 [K09048]
  ATF6B (106831009): cyclic AMP-dependent transcription factor ATF-6 beta isoform X1 [K09049]
  KIF5C (106825084): kinesin heavy chain isoform X1 [K10396; EC 5.6.1.3]
  KIF5A (106833007): kinesin heavy chain [K10396; EC 5.6.1.3]
  KIF5B (106837958): kinesin-1 heavy chain [K10396; EC 5.6.1.3]
  PPP2R3A (106823181): serine/threonine-protein phosphatase 2A regulatory subunit B'' subunit alpha isoform X2 [K11583]
  PPP2R3C (106838801): serine/threonine-protein phosphatase 2A regulatory subunit B'' subunit gamma isoform X1 [K11583]
  PPP2R3B (106842425): LOW QUALITY PROTEIN: serine/threonine-protein phosphatase 2A regulatory subunit B'' subunit beta [K11583]
  PPP2R5A (106827140): serine/threonine-protein phosphatase 2A 56 kDa regulatory subunit alpha isoform [K11584]
  PPP2R5D (106828716): serine/threonine-protein phosphatase 2A 56 kDa regulatory subunit delta isoform [K11584]
  PPP2R5B (106833607): serine/threonine-protein phosphatase 2A 56 kDa regulatory subunit beta isoform isoform X2 [K11584]
  PPP2R5E (106839145): serine/threonine-protein phosphatase 2A 56 kDa regulatory subunit epsilon isoform isoform X1 [K11584]
  PPP2R5C (106839642): serine/threonine-protein phosphatase 2A 56 kDa regulatory subunit gamma isoform isoform X4 [K11584]
  CALY (106841082): neuron-specific vesicular protein calcyon [K15493]
  PPP1R1B (106826532): protein phosphatase 1 regulatory subunit 1B isoform X1 [K15494]
  PRKCB (106823831): protein kinase C beta type isoform X1 [K19662; EC 2.7.11.13]
  PRKCG (106840859): protein kinase C gamma type [K19663; EC 2.7.11.13]

This pathway is Dopaminergic synapse - Equus asinus (ass).
KEGG pathway eai04728
Class: Organismal Systems > Nervous system

Dopamine (DA) is an important and prototypical slow neurotransmitter in the mammalian brain, where it controls a variety of functions including locomotor activity, motivation and reward, learning and memory, and endocrine regulation. Once released from presynaptic axonal terminals, DA interacts with at least five receptor subtypes in the central nervous system (CNS), which have been divided into two groups: the D1-like receptors (D1Rs), comprising D1 and D5 receptors, both positively coupled to adenylyl cyclase and cAMP production, and the D2-like receptors (D2Rs), comprising D2, D3, and D4 receptors, whose activation results in inhibition of adenylyl cyclase and suppression of cAMP production. In addition, D1Rs and D2Rs modulate intracellular Ca2+ levels and a number of Ca2+ -dependent intracellular signaling processes. Through diverse cAMP- and Ca2+-dependent and - independent mechanisms, DA influences neuronal activity, synaptic plasticity, and behavior. Presynaptically localized D2Rs regulate synthesis and release of DA as the main autoreceptor of the dopaminergic system.
